Molybdopterin biosynthesis in Thiohalobacter thiocyanaticus FOKN1

Genome GCF_002356355.1 (Gammaproteobacteria); 12 of 12 orthologous groups present.

- ModA, ABC-type molybdate transport system, periplasmic component (COG0725): CFK21_RS14520 (WP_096367326.1, 251 aa)
- ModB, ABC-type molybdate transport system, permease component (COG4149): CFK21_RS14525 (WP_096367327.1, 226 aa)
- ModC, ABC-type molybdate transport system, ATPase component (COG4148): CFK21_RS14530 (WP_096367328.1, 359 aa)
- MoaA, GTP 3',8-cyclase MoaA (COG2896; EC 4.1.99.22): CFK21_RS02380 (WP_096364374.1, 327 aa)
- MoaC, Molybdenum cofactor biosynthesis enzyme MoaC (COG0315; EC 4.6.1.17): CFK21_RS03680 (WP_096364871.1, 158 aa)
- MoaE, Molybdopterin synthase catalytic subunit MoaE (COG0314; EC 2.8.1.12): CFK21_RS03690 (WP_096364875.1, 146 aa)
- MoaD, Molybdopterin synthase sulfur carrier subunit MoaD (COG1977; EC 2.8.1.12): CFK21_RS03685 (WP_096364873.1, 77 aa)
- MobA, Molybdopterin-guanine dinucleotide biosynthesis protein A (COG0746; EC 2.7.7.77): CFK21_RS06295 (WP_197703012.1, 296 aa), CFK21_RS11970 (WP_096366873.1, 200 aa)
- MobB, Molybdopterin-guanine dinucleotide biosynthesis adapter protein (COG1763): CFK21_RS11975 (WP_096366874.1, 173 aa)
- ThiF, Molybdopterin biosynthesis adenylyltransferase (COG0476; EC 2.7.7.80): CFK21_RS11410 (WP_096366777.1, 655 aa), CFK21_RS13885 (WP_096367209.1, 260 aa)
- MoeA, Molybdopterin Mo-transferase (COG0303; EC 2.10.1.1): CFK21_RS11980 (WP_096366875.1, 418 aa)
- MoaB, Molybdopterin adenylyltransferase MoaB/MogA (COG0521; EC 2.7.7.75): CFK21_RS01960 (WP_096364221.1, 169 aa)
